One subsystem of ccrgem Chondrus 1.3, a genome-scale metabolic model of Chondrus crispus: 5 reactions and 22 genes.

1. 2,3,4-saturated fatty acyl-CoA synthetase
   ATP + a 2,3,4-saturated fatty acid + CoA -> a 2,3,4-saturated fatty acyl CoA + diphosphate + AMP  (cytosol)
   Genes: (CHC_T00009428001_1) or (CHC_T00008811001_1) or (CHC_T00008500001_1) or (CHC_T00008160001_1) or (CHC_T00009428001) or (CHC_T00008811001)

2. acyl-CoA oxidase
   oxygen + a 2,3,4-saturated fatty acyl CoA -> a trans-2-enoyl-CoA + hydrogen peroxide  (cytosol)
   Genes: (CHC_T00008478001_1) or (CHC_T00009142001_1) or (CHC_T00007910001_1) or (CHC_T00009531001_1) or (CHC_T00008935001_1) or (CHC_T00008400001_1) or (CHC_T00008400001) or (CHC_T00009531001) or (CHC_T00008935001) or (CHC_T00009142001)

3. enoyl-CoA hydratase, mitochondrial precursor
   a trans-2-enoyl-CoA + H2O -> a (3S)-3-hydroxyacyl-CoA  (cytosol)
   Genes: (CHC_T00009349001_1) or (CHC_T00009110001_1) or (CHC_T00009422001_1) or (CHC_T00009190001_1) or (CHC_T00009110001)

4. (S)-3-hydroxyacyl-CoA:NAD+ oxidoreductase
   NAD+ + a (3S)-3-hydroxyacyl-CoA -> H+ + NADH + a 3-oxoacyl-CoA  (cytosol)
   Genes: (CHC_T00008557001_1) or (CHC_T00009349001_1) or (CHC_T00009422001_1)

5. 2-methylacetoacetyl-CoA thiolase [misleading]
   CoA + a 3-oxoacyl-CoA -> a 2,3,4-saturated fatty acyl CoA + acetyl-CoA  (cytosol)
   Genes: (CHC_T00009349001_1) or (CHC_T00009422001_1)

Genes: CHC_T00009349001_1, CHC_T00009110001_1, CHC_T00009422001_1, CHC_T00009190001_1, CHC_T00009110001, CHC_T00008478001_1, CHC_T00009142001_1, CHC_T00007910001_1, CHC_T00009531001_1, CHC_T00008935001_1, CHC_T00008400001_1, CHC_T00008400001, CHC_T00009531001, CHC_T00008935001, CHC_T00009142001, CHC_T00008557001_1, CHC_T00009428001_1, CHC_T00008811001_1, CHC_T00008500001_1, CHC_T00008160001_1, CHC_T00009428001, CHC_T00008811001

Subsystem: fatty acid beta-oxidation VI (peroxisome)